One subsystem of AGORA2 Ruminiclostridium thermocellum ATCC 27405, a genome-scale metabolic model of Ruminiclostridium thermocellum ATCC 27405, version 2.01: 14 reactions and 7 genes.

reaction | equation | compartment | EC | gene rule | PMID
adenosylcobinamide-phosphate synthase | adenosyl-cobyric acid + 1-Aminopropan-2-ol + ATP -> Adenosyl cobinamide + ADP + proton + hydrogenphosphate | cytosol | 6.3.1.10 | cbiB | -
Adenosyl cobinamide kinase | Adenosyl cobinamide + ATP -> Adenosyl cobinamide phosphate + ADP + proton | cytosol | 2.7.1.156 | cobU | -
Adenosyl cobinamide phosphate guanyltransferase | Adenosyl cobinamide phosphate + GTP + proton -> Adenosine-GDP-cobinamide + Diphosphate | cytosol | 2.7.1.156 | cobU | -
Adenosylcobalamin 5-phosphate synthase | Adenosine-GDP-cobinamide + N1-(alpha-D-ribosyl)-5,6-dimethylbenzimidazole -> Adenosylcobalamin + GMP + proton | cytosol | 3.1.3.73 | cobS | -
Adenosyl cobinamide kinase (GTP) | Adenosyl cobinamide + GTP -> Adenosyl cobinamide phosphate + GDP + proton | cytosol | 2.7.1.156 | cobU | -
Cobinamide adenyltransferase | ATP + Cobinamide + proton <-> Adenosyl cobinamide + triphosphate(5-) | cytosol | 2.5.1.17 | CTHE_RS04990 | -
adenosylcobinamide-phosphate synthase | adenosyl-cobyric acid + D-1-Aminopropan-2-ol O-phosphate + ATP -> Adenosyl cobinamide phosphate + ADP + proton + hydrogenphosphate | cytosol | 6.3.1.10 | cbiB | -
Oxygen Independent coproporphyrinogen-III oxidase | 2 S-Adenosyl-L-methionine + Coproporphyrinogen III -> 2 Carbon dioxide + 2 5-Deoxyadenosine + 2 L-methionine + Protoporphyrinogen IX | cytosol | 1.3.99.22 | - | -
cob(I)yrinic acid a,c-diamide adenosyltransferase | ATP + Cob(I)yrinate a,c diamide + proton -> Adenosyl cobyrinate diamide + triphosphate(5-) | cytosol | 2.5.1.17 | CTHE_RS04990 | -
alpha-ribazole 5-phosphate phosphatase | N1-(5-Phospho-alpha-D-ribosyl)-5,6-dimethylbenzimidazole + Water -> hydrogenphosphate + N1-(alpha-D-ribosyl)-5,6-dimethylbenzimidazole | cytosol | 3.1.3.- | cobC or CTHE_RS03680 | -
S adenosyl L methionine uroporphyrinogen III C methyltransferase | S-Adenosyl-L-methionine + Uroporphyrinogen III <-> S-Adenosyl-L-homocysteine + proton + Precorrin 1 | cytosol | - | cobA | -
S adenosyl L methionine precorrin 1 C methyltransferase | S-Adenosyl-L-methionine + Precorrin 1 <-> S-Adenosyl-L-homocysteine + dihydrosirohydrochlorin | cytosol | - | cobA | -
sirohydrochlorin dehydrogenase (NAD) | dihydrosirohydrochlorin + Nicotinamide adenine dinucleotide -> proton + Nicotinamide adenine dinucleotide - reduced + sirohydrochlorin | cytosol | 1.3.1.76, 2.1.1.107 | - | -
sirohydrochlorin ferrochelatase | Fe2+ + sirohydrochlorin -> 3 proton + Siroheme | cytosol | 2.1.1.107, 1.3.1.76, 4.99.1.4 | - | -

Subsystem: Vitamin B12 metabolism